EMBL GEMs Gordonia hydrophobica NBRC 16057: Arginine and proline metabolism
Organism: Gordonia hydrophobica NBRC 16057
26 reactions and 28 genes.
The model file names no subsystems; reactions are grouped by the subsystem or pathway that their identifiers have in BiGG, VMH, KEGG or MetaCyc, so a group may be only a fragment of its pathway.

1. Acetylornithine deacetylase (ACODA), EC 3.5.1.16
   N2-Acetyl-L-ornithine + H2O -> Acetate + Ornithine  (cytosol)
   Genes: WP_066163395.1

2. Ornithine carbamoyltransferase (OCBT), EC 2.1.3.3
   Carbamoyl phosphate + Ornithine <-> L-Citrulline + H+ + Phosphate  (cytosol)
   Genes: WP_066163143.1

3. Argininosuccinate synthase (ARGSS), EC 6.3.4.5
   L-Aspartate + ATP + L-Citrulline -> AMP + N(omega)-(L-Arginino)succinate + H+ + Diphosphate  (cytosol)
   Genes: WP_066170032.1

4. Argininosuccinate lyase (ARGSL), EC 4.3.2.1
   N(omega)-(L-Arginino)succinate <-> L-Arginine + Fumarate  (cytosol)
   Genes: WP_066163148.1 or WP_066170032.1

5. L Arginine pyruvate transaminase (ARUH), EC 2.6.1.84
   L-Arginine + Pyruvate <-> L-Alanine + 2-Oxoarginine  (cytosol)

6. Oxoarginine decarboxylase (OARGDC), EC 4.1.1.75
   H+ + 2-Oxoarginine -> CO2 + 4-Guanidinobutanal  (cytosol)
   Genes: WP_066164123.1

7. 4 Guanidinobutanoate (GDBTALDH), EC 1.2.1.54
   H2O + NAD+ + 4-Guanidinobutanal -> 2 H+ + NADH + 4 Guanidinobutanoate  (cytosol)
   Genes: WP_066165128.1

8. 4-Guanidinobutanoate amidinohydrolase (GUDBUTNAH), EC 3.5.3.7
   H2O + 4 Guanidinobutanoate -> 4-Aminobutanoate + Urea  (cytosol)
   Genes: WP_066172258.1

9. 4-aminobutyrate transaminase (ABTA), EC 2.6.1.19
   4-Aminobutanoate + 2-Oxoglutarate -> L-Glutamate + Succinic semialdehyde  (cytosol)
   Genes: WP_066164262.1

10. N-acetylglutamate synthase (ACGS), EC 2.3.1.1
   Acetyl-CoA + L-Glutamate -> N-Acetyl-L-glutamate + CoA + H+  (cytosol)
   Genes: WP_066163334.1 or WP_066168428.1

11. Acetylglutamate kinase (ACGK), EC 2.7.2.8
   N-Acetyl-L-glutamate + ATP -> N-Acetyl-L-glutamyl 5-phosphate + ADP  (cytosol)
   Genes: WP_066163138.1

12. N-acetyl-g-glutamyl-phosphate reductase (AGPR), EC 1.2.1.38
   N-Acetyl-L-glutamate 5-semialdehyde + NADP+ + Phosphate <-> N-Acetyl-L-glutamyl 5-phosphate + H+ + NADPH  (cytosol)
   Genes: WP_066163136.1

13. Acetylornithine transaminase (ACOTA), EC 2.6.1.11
   N2-Acetyl-L-ornithine + 2-Oxoglutarate <-> N-Acetyl-L-glutamate 5-semialdehyde + L-Glutamate  (cytosol)
   Genes: WP_066163141.1

14. N-acetylornithine deacetylase (NACODA)
   N-Acetyl-L-glutamate 5-semialdehyde + H2O -> Acetate + L-Glutamate 5-semialdehyde  (cytosol)
   Genes: WP_066163395.1

15. Glutamate 5-kinase (GLU5K), EC 2.7.2.11
   ATP + L-Glutamate -> ADP + L-Glutamate 5-phosphate  (cytosol)
   Genes: WP_066169596.1

16. Glutamate-5-semialdehyde dehydrogenase (G5SD), EC 1.2.1.41
   L-Glutamate 5-phosphate + H+ + NADPH -> L-Glutamate 5-semialdehyde + NADP+ + Phosphate  (cytosol)
   Genes: WP_066162136.1

17. Glutamate 5 semialdehyde dehydrogenase (G5SD2), EC 1.2.1.41
   L-Glutamate 5-phosphate + H+ + NADH -> L-Glutamate 5-semialdehyde + NAD+ + Phosphate  (cytosol)
   Genes: WP_066162136.1

18. Succinate-semialdehyde dehydrogenase (NAD) (SSALx), EC 1.2.1.24
   H2O + NAD+ + Succinic semialdehyde -> 2 H+ + NADH + Succinate  (cytosol)
   Genes: WP_066163542.1 or WP_066163585.1 or WP_066168670.1 or WP_066171322.1 or (WP_066169814.1 and WP_066170908.1)

19. Succinate-semialdehyde dehydrogenase (NADP) (SSALy), EC 1.2.1.79
   H2O + NADP+ + Succinic semialdehyde -> 2 H+ + NADPH + Succinate  (cytosol)
   Genes: WP_066163585.1 or WP_066168670.1 or WP_066169798.1 or WP_066169814.1 or WP_066170908.1 or WP_066171322.1 or (WP_066169814.1 and WP_066170908.1)

20. Carbamoyl-phosphate synthase (glutamine-hydrolysing) (CBPS), EC 6.3.5.5
   2 ATP + L-Glutamine + H2O + Bicarbonate -> 2 ADP + Carbamoyl phosphate + L-Glutamate + 2 H+ + Phosphate  (cytosol)
   Genes: WP_066167446.1 or WP_066167449.1

21. Putrescine Transaminase (PTRCTA), EC 2.6.1.82
   2-Oxoglutarate + Putrescine -> 4-Aminobutanal + L-Glutamate  (cytosol)
   Genes: WP_066164262.1

22. Aminobutyraldehyde dehydrogenase (ABUTD), EC 1.2.1.3
   4-Aminobutanal + H2O + NAD+ -> 4-Aminobutanoate + 2 H+ + NADH  (cytosol)
   Genes: WP_066164589.1 or WP_066171105.1

23. 1-pyrroline-5-carboxylate dehydrogenase (P5CD), EC 1.5.1.12
   1-Pyrroline-5-carboxylate + 2 H2O + NAD+ -> L-Glutamate + H+ + NADH  (cytosol)
   Genes: WP_066165812.1

24. Pyrroline-5-carboxylate reductase (P5CR), EC 1.5.1.2
   1-Pyrroline-5-carboxylate + 2 H+ + NADPH -> NADP+ + L-Proline  (cytosol)
   Genes: WP_066165040.1

25. Proline dehydrogenase (PROD2), EC 1.5.99.8
   FAD + L-Proline -> 1-Pyrroline-5-carboxylate + FADH2 + H+  (cytosol)
   Genes: WP_066165812.1

26. Pyrroline-5-carboxylate reductase(nadh) (P5CRx), EC 1.5.99.8
   1-Pyrroline-5-carboxylate + 2 H+ + NADH -> NAD+ + L-Proline  (cytosol)
   Genes: WP_066165040.1